phosphopantothenate biosynthesis I

Organism: Zea mays HP301
Source: MaizeGDB_E2P2_HP301 E2P2 pathway table (computationally predicted pathway/genome database)

Identifier: PANTO-PWY
Synonyms: vitamin B5 biosynthesis
Pathway class: Phosphopantothenate Biosynthesis
Linked pathways: β-alanine -> β Alanine Biosynthesis; (R)-4'-phosphopantothenate -> coenzyme A biosynthesis I (prokaryotic); L-valine -> L-valine biosynthesis; (R)-4'-phosphopantothenate -> coenzyme A biosynthesis I (prokaryotic); 3-methyl-2-oxobutanoate -> L-valine biosynthesis
Evidence in the reference record: experimental

Summary (from the reference record of this pathway):
Pantothenate (vitamin B5) is the universal precursor for the synthesis of the 4'-phosphopantetheine moiety of coenzyme A and acyl carrier protein. Only plants and microorganisms can synthesize pantothenate de novo. In contrast to the bacterial biosynthesis of pantothenate (phosphopantothenate biosynthesis I), plant pathways for pantothenate formation are incomplete. Feeding studies in Pisum sativum leaf discs support the existence of a similar biosynthesis pathway of pantothenate via pantoate: when fed with [14C]valine, the radiolabel was incorporated into α-oxoisovalerate, oxopantoate and pantoate. A number of enzymes involved in pantothenate biosynthesis have recently been studied in Arabidopsis through complementation experiments using E.coli pantothenate biosynthetic mutants [PMID 14675432]. The origin of plant β-alanine is uncertain but appears to be different from that of bacteria which synthesize it from L-aspartate. Instead plants seem to produce β-alanine from a variety of other sources, like polyamines, uracil and propionate (see β-alanine biosynthesis II).

Reaction steps:
1. a 5,10-methylenetetrahydrofolate + 3-methyl-2-oxobutanoate + H2O => 2-dehydropantoate + a tetrahydrofolate (EC 2.1.2.11; 3-CH3-2-OXOBUTANOATE-OH-CH3-XFER-RXN)
   enzyme: 3-methyl-2-oxobutanoate hydroxymethyltransferase, encoded by Zm00027ab343730, Zm00027ab388870
2. 2-dehydropantoate + NADPH + H+ => (R)-pantoate + NADP+ (EC 1.1.1.169; 2-DEHYDROPANTOATE-REDUCT-RXN)
   no enzyme is linked to this step in the database
3. β-alanine + (R)-pantoate + ATP => H+ + (R)-pantothenate + diphosphate + AMP (EC 6.3.2.1; PANTOATE-BETA-ALANINE-LIG-RXN)
   enzyme: pantoate--beta-alanine ligase (AMP-forming), encoded by Zm00027ab065270
4. (R)-pantothenate + ATP => H+ + (R)-4'-phosphopantothenate + ADP (EC 2.7.1.33; PANTOTHENATE-KIN-RXN)
   enzyme: pantothenate kinase, encoded by Zm00027ab324260, Zm00027ab378160

Genes (5): Zm00027ab343730, Zm00027ab388870, Zm00027ab065270, Zm00027ab324260, Zm00027ab378160
